Thiamine diphosphate biosynthesis in Amycolatopsis echigonensis

Class: Cofactor biosynthesis. Proteins placed by automatic annotation (unreviewed entries).

Sub-pathway: 4-amino-2-methyl-5-diphosphomethylpyrimidine from 5-amino-1-(5-phospho-D-ribosyl)imidazole
Step 2 of 3: hydroxymethylpyrimidine kinase (EC 2.7.1.49); phosphooxymethylpyrimidine kinase (EC 2.7.4.7). Genes: ATK30_4553 (A0A2N3WIK4), ATK30_4550 (A0A2N3WIL0)
  4-amino-5-hydroxymethyl-2-methylpyrimidine + ATP = 4-amino-2-methyl-5-(phosphooxymethyl)pyrimidine + ADP + H(+) [RHEA:23096]
  4-amino-2-methyl-5-(phosphooxymethyl)pyrimidine + ATP = 4-amino-2-methyl-5-(diphosphooxymethyl)pyrimidine + ADP [RHEA:19893]

Sub-pathway: thiamine phosphate from 4-amino-2-methyl-5-diphosphomethylpyrimidine and 4-methyl-5-(2-phosphoethyl)-thiazole
Step 1 of 1: thiamine phosphate synthase (EC 2.5.1.3). Genes: thiE (ATK30_4543, A0A2N3WIJ4)
  4-methyl-5-(2-phosphooxyethyl)-thiazole + 4-amino-2-methyl-5-(diphosphooxymethyl)pyrimidine + H(+) = thiamine phosphate + diphosphate [RHEA:22328]
  2-(2-carboxy-4-methylthiazol-5-yl)ethyl phosphate + 4-amino-2-methyl-5-(diphosphooxymethyl)pyrimidine + 2 H(+) = thiamine phosphate + CO2 + diphosphate [RHEA:47848]
  2-[(2R,5Z)-2-carboxy-4-methylthiazol-5(2H)-ylidene]ethyl phosphate + 4-amino-2-methyl-5-(diphosphooxymethyl)pyrimidine + 2 H(+) = thiamine phosphate + CO2 + diphosphate [RHEA:47844]

Sub-pathway: thiamine diphosphate from thiamine phosphate
Step 1 of 1: thiamine-phosphate kinase (EC 2.7.4.16). Genes: thiL (ATK30_1941, A0A2N3WBD1)
  thiamine phosphate + ATP = thiamine diphosphate + ADP [RHEA:15913]

Not placed at a step:
Member: glycine oxidase (EC 1.4.3.19). Genes: ATK30_4544 (A0A2N3WIL2)
  glycine + O2 + H2O = glyoxylate + H2O2 + NH4(+) [RHEA:11532]
Member: tRNA uracil 4-sulfurtransferase (EC 2.8.1.4). Genes: thiI (ATK30_0268, A0A2N3X236)
  [ThiI sulfur-carrier protein]-S-sulfanyl-L-cysteine + a uridine in tRNA + 2 reduced [2Fe-2S]-[ferredoxin] + ATP + H(+) = [ThiI sulfur-carrier protein]-L-cysteine + a 4-thiouridine in tRNA + 2 oxidized [2Fe-2S]-[ferredoxin] + AMP + diphosphate [RHEA:24176]
  [ThiS sulfur-carrier protein]-C-terminal Gly-Gly-AMP + S-sulfanyl-L-cysteinyl-[cysteine desulfurase] + AH2 = [ThiS sulfur-carrier protein]-C-terminal-Gly-aminoethanethioate + L-cysteinyl-[cysteine desulfurase] + A + AMP + 2 H(+) [RHEA:43340]
Member: phosphomethylpyrimidine synthase (EC 4.1.99.17). Genes: thiC (ATK30_4554, A0A2N3WIL8)
  5-amino-1-(5-phospho-beta-D-ribosyl)imidazole + S-adenosyl-L-methionine = 4-amino-2-methyl-5-(phosphooxymethyl)pyrimidine + CO + 5'-deoxyadenosine + formate + L-methionine + 3 H(+) [RHEA:24840]
Member: thiazole synthase (EC 2.8.1.10). Genes: thiG (ATK30_4546, A0A2N3WII9)
  [ThiS sulfur-carrier protein]-C-terminal-Gly-aminoethanethioate + 2-iminoacetate + 1-deoxy-D-xylulose 5-phosphate = [ThiS sulfur-carrier protein]-C-terminal Gly-Gly + 2-[(2R,5Z)-2-carboxy-4-methylthiazol-5(2H)-ylidene]ethyl phosphate + 2 H2O + H(+) [RHEA:26297]
